# Porphyrin metabolism - Streptomyces laurentii
KEGG pathway slau00860
Organism: Streptomyces laurentii (Prokaryotes > Bacteria > Actinomycetota > Streptomyces)
The steps and any description are KEGG's general ones. This genome's genes are matched to them by orthology.
Class: Metabolism > Metabolism of cofactors and vitamins

Cobalamin biosynthesis, cobyrinate a,c-diamide => cobalamin (module M00122, complete in this genome)
Step 1: Cob(II)yrinate a,c diamide => Adenosyl cobyrinate a,c diamide. 2 ATP + 2 Cob(II)yrinate a,c diamide + [Reduced NADPH---hemoprotein reductase] <=> 2 Triphosphate + 2 Adenosyl cobyrinate a,c diamide + [Oxidized NADPH---hemoprotein reductase] (R12184, EC 2.5.1.17). Catalysed by cob(I)alamin adenosyltransferase: SLA_5257; cob(I)alamin adenosyltransferase: SLA_1407.
Step 2: Adenosyl cobyrinate a,c diamide => Adenosyl cobyrinate hexaamide. Adenosyl cobyrinate a,c diamide + 4 L-Glutamine + 4 ATP + 4 H2O <=> Adenosyl cobyrinate hexaamide + 4 L-Glutamate + 4 Orthophosphate + 4 ADP (R05225, EC 6.3.5.10). Catalysed by adenosylcobyric acid synthase: SLA_1405.
Step 3: Adenosyl cobyrinate hexaamide => Adenosyl cobinamide. ATP + Adenosyl cobyrinate hexaamide + (R)-1-Aminopropan-2-ol <=> ADP + Orthophosphate + Adenosyl cobinamide (R07302, EC 6.3.1.10). Catalysed by adenosylcobinamide-phosphate synthase: SLA_1404.
Step 4: Adenosyl cobinamide => Adenosyl cobinamide phosphate. Adenosyl cobinamide + ATP <=> Adenosyl cobinamide phosphate + ADP (R05221, EC 2.7.1.156). Catalysed by adenosylcobinamide kinase / adenosylcobinamide-phosphate guanylyltransferase: SLA_1762. Alternatively: Adenosyl cobinamide + GTP <=> Adenosyl cobinamide phosphate + GDP (R06558, EC 2.7.1.156). Catalysed by adenosylcobinamide kinase / adenosylcobinamide-phosphate guanylyltransferase: SLA_1762.
  Alternative to steps 3-4: Adenosyl cobyrinate hexaamide => Adenosyl cobinamide phosphate. Adenosyl cobyrinate hexaamide + D-1-Aminopropan-2-ol O-phosphate + ATP <=> Adenosyl cobinamide phosphate + ADP + Orthophosphate (R06529, EC 6.3.1.10). Catalysed by adenosylcobinamide-phosphate synthase: SLA_1404.
Step 5: Adenosyl cobinamide phosphate => Adenosine-GDP-cobinamide. Adenosyl cobinamide phosphate + GTP <=> Adenosine-GDP-cobinamide + Diphosphate (R05222, EC 2.7.7.62). Catalysed by adenosylcobinamide kinase / adenosylcobinamide-phosphate guanylyltransferase: SLA_1762.
Step 6: New starting compound: Dimethylbenzimidazole => N1-(5-Phospho-alpha-D-ribosyl)-5,6-dimethylbenzimidazole. Nicotinate D-ribonucleotide + Dimethylbenzimidazole <=> Nicotinate + N1-(5-Phospho-alpha-D-ribosyl)-5,6-dimethylbenzimidazole + H+ (R04148, EC 2.4.2.21). Catalysed by nicotinate-nucleotide--dimethylbenzimidazole phosphoribosyltransferase: SLA_1060, SLA_1763.
Step 7: N1-(5-Phospho-alpha-D-ribosyl)-5,6-dimethylbenzimidazole => alpha-Ribazole. N1-(5-Phospho-alpha-D-ribosyl)-5,6-dimethylbenzimidazole + H2O <=> alpha-Ribazole + Orthophosphate (R04594, EC 3.1.3.73). Catalysed by ribonuclease H / adenosylcobalamin/alpha-ribazole phosphatase: SLA_1900.
Step 8: Adenosine-GDP-cobinamide + alpha-Ribazole => Cobamide coenzyme. Cobamide coenzyme + GMP <=> Adenosine-GDP-cobinamide + alpha-Ribazole (R05223, EC 2.7.8.26). Catalysed by adenosylcobinamide-GDP ribazoletransferase: SLA_1767.

Heme biosynthesis, bacteria, glutamyl-tRNA => coproporphyrin III => heme (module M00926, complete in this genome)
Step 1: L-Glutamyl-tRNA(Glu) => (S)-4-Amino-5-oxopentanoate. L-Glutamyl-tRNA(Glu) + NADPH + H+ <=> (S)-4-Amino-5-oxopentanoate + tRNA(Glu) + NADP+ (R04109, EC 1.2.1.70). Catalysed by glutamyl-tRNA reductase: SLA_3243.
Step 2: (S)-4-Amino-5-oxopentanoate => 5-Aminolevulinate. 5-Aminolevulinate <=> (S)-4-Amino-5-oxopentanoate (R02272, EC 5.4.3.8). Catalysed by glutamate-1-semialdehyde 2,1-aminomutase: SLA_3219.
Step 3: 5-Aminolevulinate => Porphobilinogen. 2 5-Aminolevulinate <=> Porphobilinogen + 2 H2O (R00036, EC 4.2.1.24). Catalysed by porphobilinogen synthase: SLA_3240.
Step 4: Porphobilinogen => Hydroxymethylbilane. 4 Porphobilinogen + H2O <=> Hydroxymethylbilane + 4 Ammonia (R00084, EC 2.5.1.61). Catalysed by hydroxymethylbilane synthase: SLA_2163, SLA_3242, SLA_4726.
Step 5: Hydroxymethylbilane => Uroporphyrinogen III. Hydroxymethylbilane <=> Uroporphyrinogen III + H2O (R03165, EC 4.2.1.75). Catalysed by uroporphyrinogen III methyltransferase / synthase: SLA_3241.
Step 6: Uroporphyrinogen III => Coproporphyrinogen III. Uroporphyrinogen III <=> Coproporphyrinogen III + 4 CO2 (R03197, EC 4.1.1.37). Catalysed by uroporphyrinogen decarboxylase: SLA_5903.
Step 7: Coproporphyrinogen III => Coproporphyrin III. Coproporphyrinogen III + 3 Oxygen <=> Coproporphyrin III + 3 Hydrogen peroxide (R04178, EC 1.3.3.15). Catalysed by protoporphyrinogen/coproporphyrinogen III oxidase: SLA_5224, SLA_5906.
Step 8: Coproporphyrin III => Fe-coproporphyrin III. Fe-coproporphyrin III + 2 H+ <=> Coproporphyrin III + Fe2+ (R11329, EC 4.99.1.9). Catalysed by protoporphyrin/coproporphyrin ferrochelatase: SLA_5727.
Step 9: Fe-coproporphyrin III => Heme. Fe-coproporphyrin III + 2 Hydrogen peroxide <=> Heme + 2 CO2 + 4 H2O (R11522, EC 1.3.98.5). Catalysed by hydrogen peroxide-dependent heme synthase: SLA_5907.

Siroheme biosynthesis, glutamyl-tRNA => siroheme (module M00846, complete in this genome)
Step 1: L-Glutamyl-tRNA(Glu) => (S)-4-Amino-5-oxopentanoate. Reaction R04109 (SLA_3243), as in step 1 of module M00926.
Step 2: (S)-4-Amino-5-oxopentanoate => 5-Aminolevulinate. Reaction R02272 (SLA_3219), as in step 2 of module M00926.
Step 3: 5-Aminolevulinate => Porphobilinogen. Reaction R00036 (SLA_3240), as in step 3 of module M00926.
Step 4: Porphobilinogen => Hydroxymethylbilane. Reaction R00084 (SLA_2163, SLA_3242, SLA_4726), as in step 4 of module M00926.
Step 5: Hydroxymethylbilane => Uroporphyrinogen III. Reaction R03165 (SLA_3241), as in step 5 of module M00926.
Step 6: Uroporphyrinogen III => Precorrin 2. 2 S-Adenosyl-L-methionine + Uroporphyrinogen III <=> 2 S-Adenosyl-L-homocysteine + Precorrin 2 (R03194, EC 2.1.1.107). Catalysed by uroporphyrin-III C-methyltransferase / precorrin-2 dehydrogenase / sirohydrochlorin ferrochelatase: SLA_1059; uroporphyrinogen III methyltransferase / synthase: SLA_3241.
Step 7: Precorrin 2 => Sirohydrochlorin. Precorrin 2 + NAD+ <=> Sirohydrochlorin + NADH + H+ (R03947, EC 1.3.1.76). Catalysed by uroporphyrin-III C-methyltransferase / precorrin-2 dehydrogenase / sirohydrochlorin ferrochelatase: SLA_1059.
Step 8: Sirohydrochlorin => Siroheme. Siroheme + 2 H+ <=> Fe2+ + Sirohydrochlorin (R02864, EC 4.99.1.4). Catalysed by uroporphyrin-III C-methyltransferase / precorrin-2 dehydrogenase / sirohydrochlorin ferrochelatase: SLA_1059.

Heme biosynthesis, plants and bacteria, glutamate => heme (module M00121, partly present)
Step 1: L-Glutamate => L-Glutamyl-tRNA(Glu). tRNA(Glu) + L-Glutamate + ATP <=> L-Glutamyl-tRNA(Glu) + Diphosphate + AMP (R05578, EC 6.1.1.17). Catalysed by glutamyl-tRNA synthetase: SLA_5446.
Step 2: L-Glutamyl-tRNA(Glu) => (S)-4-Amino-5-oxopentanoate. Reaction R04109 (SLA_3243), as in step 1 of module M00926.
Step 3: (S)-4-Amino-5-oxopentanoate => 5-Aminolevulinate. Reaction R02272 (SLA_3219), as in step 2 of module M00926.
Step 4: 5-Aminolevulinate => Porphobilinogen. Reaction R00036 (SLA_3240), as in step 3 of module M00926.
Step 5: Porphobilinogen => Hydroxymethylbilane. Reaction R00084 (SLA_2163, SLA_3242, SLA_4726), as in step 4 of module M00926.
Step 6: Hydroxymethylbilane => Uroporphyrinogen III. Reaction R03165 (SLA_3241), as in step 5 of module M00926.
Step 7: Uroporphyrinogen III => Coproporphyrinogen III. Reaction R03197 (SLA_5903), as in step 6 of module M00926.
Step 8: Coproporphyrinogen III => Protoporphyrinogen IX. Reaction R03220 or R06895. No gene is listed for this step.
Step 9: Protoporphyrinogen IX => Protoporphyrin. Protoporphyrinogen IX + 3 Oxygen <=> Protoporphyrin + 3 Hydrogen peroxide (R03222, EC 1.3.3.4). Catalysed by protoporphyrinogen/coproporphyrinogen III oxidase: SLA_5224, SLA_5906. Alternatively: Protoporphyrinogen IX + 3 Quinone <=> Protoporphyrin + 3 Hydroquinone (R09489, EC 1.3.5.3). Catalysed by menaquinone-dependent protoporphyrinogen oxidase: SLA_0820.
Step 10: Protoporphyrin => Heme. Protoporphyrin + Fe2+ <=> Heme + 2 H+ (R00310, EC 4.98.1.1). Catalysed by protoporphyrin/coproporphyrin ferrochelatase: SLA_5727.

Cobalamin biosynthesis, aerobic, uroporphyrinogen III => precorrin 2 => cobyrinate a,c-diamide (module M00925, partly present)
Step 1: Uroporphyrinogen III => Precorrin 2. Reaction R03194 (SLA_1059, SLA_3241), as in step 6 of module M00846.
Step 2: Precorrin 2 => Precorrin 3A. S-Adenosyl-L-methionine + Precorrin 2 <=> S-Adenosyl-L-homocysteine + Precorrin 3A + H+ (R03948, EC 2.1.1.130). Catalysed by precorrin-2 C20-methyltransferase / precorrin-3B C17-methyltransferase: SLA_3554.
Step 3: Precorrin 3A => Precorrin 3B. Precorrin 3A + Oxygen + NADH + H+ <=> Precorrin 3B + NAD+ + H2O (R05217, EC 1.14.13.83). Catalysed by precorrin-3B synthase: SLA_3556.
Step 4: Precorrin 3B => Precorrin 4. S-Adenosyl-L-methionine + Precorrin 3B <=> S-Adenosyl-L-homocysteine + Precorrin 4 (R05180, EC 2.1.1.131). Catalysed by precorrin-2 C20-methyltransferase / precorrin-3B C17-methyltransferase: SLA_3554.
Step 5: Precorrin 4 => Precorrin 5. S-Adenosyl-L-methionine + Precorrin 4 <=> S-Adenosyl-L-homocysteine + Precorrin 5 (R05181, EC 2.1.1.133). Catalysed by precorrin-4/cobalt-precorrin-4 C11-methyltransferase: SLA_3570.
Step 6: Precorrin 5 => Precorrin 6X. Reaction R05219. No gene is listed for this step.
Step 7: Precorrin 6X => Precorrin 6Y. Precorrin 6Y + NADP+ <=> Precorrin 6X + NADPH + H+ (R05150, EC 1.3.1.54). Catalysed by precorrin-6A/cobalt-precorrin-6A reductase: SLA_3552.
Step 8: Precorrin 6Y => Precorrin 8X. 2 S-Adenosyl-L-methionine + Precorrin 6Y <=> 2 S-Adenosyl-L-homocysteine + Precorrin 8X + CO2 (R05149, EC 2.1.1.132). Catalysed by precorrin-6B C5,15-methyltransferase / cobalt-precorrin-6B C5,C15-methyltransferase: SLA_1061, SLA_3571.
Step 9: Precorrin 8X <=> Hydrogenobyrinate (R05177, EC 5.4.99.61). Catalysed by precorrin-8X/cobalt-precorrin-8 methylmutase: SLA_3555.
Step 10: Hydrogenobyrinate => Hydrogenobyrinate a,c diamide. Hydrogenobyrinate + 2 L-Glutamine + 2 ATP + 2 H2O <=> Hydrogenobyrinate a,c diamide + 2 Orthophosphate + 2 L-Glutamate + 2 ADP (R05224, EC 6.3.5.9). Catalysed by cobyrinic acid a,c-diamide synthase: SLA_1408.
Step 11: Hydrogenobyrinate a,c diamide => Cob(II)yrinate a,c diamide. Hydrogenobyrinate a,c diamide + Cobalt ion + ATP + H2O <=> Cob(II)yrinate a,c diamide + Orthophosphate + ADP + H+ (R05227, EC 6.6.1.2). Catalysed by cobaltochelatase CobN: SLA_3558.

Further reactions
  Cobalt-sirohydrochlorin => Cobalt-factor III. Cobalt-sirohydrochlorin + S-Adenosyl-L-methionine <=> Cobalt-factor III + S-Adenosyl-L-homocysteine (R05808, EC 2.1.1.151). Catalysed by precorrin-2 C20-methyltransferase / precorrin-3B C17-methyltransferase: SLA_3554.
  Cobalt-precorrin 4 => Cobalt-precorrin 5A. Cobalt-precorrin 4 + S-Adenosyl-L-methionine <=> Cobalt-precorrin 5A + S-Adenosyl-L-homocysteine (R05810, EC 2.1.1.271). Catalysed by precorrin-4/cobalt-precorrin-4 C11-methyltransferase: SLA_3570.
  Cobalt-precorrin 5B => Cobalt-precorrin 6. Cobalt-precorrin 5B + S-Adenosyl-L-methionine <=> Cobalt-precorrin 6 + S-Adenosyl-L-homocysteine (R07773, EC 2.1.1.195). Catalysed by cobalt-precorrin-5B (C1)-methyltransferase: SLA_3551.
  Cobalt-precorrin 6 => Cobalt-dihydro-precorrin 6. Cobalt-precorrin 6 + NADH + H+ <=> Cobalt-dihydro-precorrin 6 + NAD+ (R05812, EC 1.3.1.106). Catalysed by precorrin-6A/cobalt-precorrin-6A reductase: SLA_3552.
  Cobalt-dihydro-precorrin 6 => Cobalt-precorrin 7. Cobalt-dihydro-precorrin 6 + S-Adenosyl-L-methionine <=> Cobalt-precorrin 7 + S-Adenosyl-L-homocysteine + CO2 (R07774, EC 2.1.1.196). Catalysed by precorrin-6B C5,15-methyltransferase / cobalt-precorrin-6B C5,C15-methyltransferase: SLA_1061, SLA_3571.
  Cobalt-precorrin 7 => Cobalt-precorrin 8. Cobalt-precorrin 7 + S-Adenosyl-L-methionine <=> Cobalt-precorrin 8 + S-Adenosyl-L-homocysteine (R07775, EC 2.1.1.289). Catalysed by precorrin-6B C5,15-methyltransferase / cobalt-precorrin-6B C5,C15-methyltransferase: SLA_1061, SLA_3571.
  Cobalt-precorrin 8 <=> Cobyrinate (R05814, EC 5.4.99.60). Catalysed by precorrin-8X/cobalt-precorrin-8 methylmutase: SLA_3555.
  Cobyrinate => Cob(II)yrinate a,c diamide. Cobyrinate + 2 L-Glutamine + 2 ATP + 2 H2O <=> Cob(II)yrinate a,c diamide + 2 L-Glutamate + 2 ADP + 2 Orthophosphate (R05815, EC 6.3.5.11). Catalysed by cobyrinic acid a,c-diamide synthase: SLA_1408.
  Cob(I)yrinate a,c diamide => Adenosyl cobyrinate a,c diamide. Cob(I)yrinate a,c diamide + ATP <=> Adenosyl cobyrinate a,c diamide + Triphosphate (R05220, EC 2.5.1.17). Catalysed by cob(I)alamin adenosyltransferase: SLA_5257; cob(I)alamin adenosyltransferase: SLA_1407.
  Uroporphyrinogen I => Coproporphyrinogen I. Uroporphyrinogen I <=> Coproporphyrinogen I + 4 CO2 (R04972, EC 4.1.1.37). Catalysed by uroporphyrinogen decarboxylase: SLA_5903.
  Protoporphyrin => Magnesium protoporphyrin. ATP + Protoporphyrin + Magnesium cation + H2O <=> ADP + Orthophosphate + Magnesium protoporphyrin + 2 H+ (R03877, EC 6.6.1.1). Catalysed by magnesium chelatase subunit D: SLA_1406.
  Fe2+ => Fe3+. Oxygen + 4 Fe2+ + 4 H+ <=> 4 Fe3+ + 2 H2O (R00078, EC 1.16.3.1). Catalysed by bacterioferritin: SLA_1708; multicopper oxidase: SLA_1831.
  Biliverdin => Bilirubin. Bilirubin + Oxidised coenzyme F420-(gamma-Glu)n <=> Biliverdin + Reduced coenzyme F420-(gamma-Glu)n (R12481, EC 1.3.98.-). Catalysed by F420H(2)-dependent biliverdin reductase: SLA_3495.
  Heme => Heme O. Heme + H2O + trans,trans-Farnesyl diphosphate <=> Heme O + Diphosphate (R07411, EC 2.5.1.141). Catalysed by heme o synthase: SLA_1455.
  Heme O => Heme A. Heme O + H2O + 2 Acceptor <=> Heme A + 2 Reduced acceptor (R07412, EC 1.17.99.9). Catalysed by heme a synthase: SLA_1453.
  Heme => Biliverdin + Fe2+. Heme + 6 Reduced ferredoxin + 3 Oxygen + 6 H+ <=> Biliverdin + Fe2+ + CO + 6 Oxidized ferredoxin + 3 H2O (R11579, EC 1.14.15.20). Catalysed by heme oxygenase (biliverdin-producing, ferredoxin): SLA_1855.
  Cob(I)alamin => Cobamide coenzyme. ATP + Cob(I)alamin <=> Triphosphate + Cobamide coenzyme (R01492, EC 2.5.1.17). Catalysed by cob(I)alamin adenosyltransferase: SLA_5257; cob(I)alamin adenosyltransferase: SLA_1407.
  Cobinamide => Adenosyl cobinamide. ATP + Cobinamide <=> Triphosphate + Adenosyl cobinamide (R07268, EC 2.5.1.17). Catalysed by cob(I)alamin adenosyltransferase: SLA_5257; cob(I)alamin adenosyltransferase: SLA_1407.

Modules complete in this genome
  Cobalamin biosynthesis, cobyrinate a,c-diamide => cobalamin (M00122)
  Siroheme biosynthesis, glutamyl-tRNA => siroheme (M00846)
  Heme biosynthesis, bacteria, glutamyl-tRNA => coproporphyrin III => heme (M00926)
